# Efferocytosis - Tritonibacter mobilis
KEGG pathway rmb04148
Organism: Tritonibacter mobilis (Prokaryotes > Bacteria > Alphaproteobacteria > Tritonibacter)
Genes are placed on KEGG's reference pathway by orthology. The organism may not use every step.
Class: Cellular Processes > Transport and catabolism

Genes
* K529_007550: arginase [K01476; EC 3.5.3.1]
* K529_020815: ornithine decarboxylase [K01581; EC 4.1.1.17]
* K529_013850: ubiquinol-cytochrome c reductase iron-sulfur subunit [K00411; EC 7.1.1.8]
* K529_022255: ubiquinol-cytochrome c reductase iron-sulfur subunit [K00411; EC 7.1.1.8]
